Molybdopterin biosynthesis in Pseudohalioglobus sediminis

Class: Cofactor biosynthesis. Proteins placed by automatic annotation (unreviewed entries).

Member: molybdopterin synthase (EC 2.8.1.12). Genes: F0M18_04045 (A0A5B0X3A8)
  2 [molybdopterin-synthase sulfur-carrier protein]-C-terminal-Gly-aminoethanethioate + cyclic pyranopterin phosphate + H2O = molybdopterin + 2 [molybdopterin-synthase sulfur-carrier protein]-C-terminal Gly-Gly + 2 H(+) [RHEA:26333]
Member: molybdopterin molybdotransferase (EC 2.10.1.1). Genes: F0M18_18480 (A0A5B0WRC5)
  adenylyl-molybdopterin + molybdate = Mo-molybdopterin + AMP + H(+) [RHEA:35047]
Member: GTP 3',8-cyclase (EC 4.1.99.22). Genes: moaA (F0M18_12720, A0A5B0WS84)
  GTP + AH2 + S-adenosyl-L-methionine = (8S)-3',8-cyclo-7,8-dihydroguanosine 5'-triphosphate + 5'-deoxyadenosine + L-methionine + A + H(+) [RHEA:49576]
Member: cyclic pyranopterin monophosphate synthase (EC 4.6.1.17). Genes: moaC (F0M18_04035, A0A5B0X2U2)
  (8S)-3',8-cyclo-7,8-dihydroguanosine 5'-triphosphate = cyclic pyranopterin phosphate + diphosphate [RHEA:49580]
Other members. Genes: moaB (F0M18_18485, A0A5B0WN51)
